# External stimuli response > virus

Organism: Arabidopsis thaliana
Source: MapMan bin assignment (MapMan store resource 532)

External stimuli response > virus > virus movement (7):
HWI1 PDLP2 PDLP3 PDLP4 PDLP6 PDLP7 PDLP8

External stimuli response > virus > tobamovirus multiplication (9):
ARLA1A, ARLA1B, ARLA1C, ARLA1D, THH1, TOM1, TOM2A, TOM2B, TOM3

External stimuli response > virus > virus infection (2):
BTR1L AT5G42950

Identifier: 26.11
Parent bin: External stimuli response
Child terms with annotated genes: External stimuli response > virus > virus movement (7); External stimuli response > virus > tobamovirus multiplication (9); External stimuli response > virus > virus infection (2)
